Organism: Succinatimonas hippei YIT 12066. Proteins placed by automatic annotation (unreviewed entries).

Member: tRNA-guanosine(34) preQ1 transglycosylase (EC 2.4.2.29). Genes: tgt (HMPREF9444_01063, E8LK26)
  7-aminomethyl-7-carbaguanine + guanosine(34) in tRNA = 7-aminomethyl-7-carbaguanosine(34) in tRNA + guanine [RHEA:24104]
Member: S-adenosylmethionine:tRNA ribosyltransferase-isomerase (EC 2.4.99.17). Genes: queA (HMPREF9444_01062, E8LK25)
  7-aminomethyl-7-carbaguanosine(34) in tRNA + S-adenosyl-L-methionine = epoxyqueuosine(34) in tRNA + adenine + L-methionine + 2 H(+) [RHEA:32155]
Member: epoxyqueuosine reductase (EC 1.17.99.6). Genes: queH (HMPREF9444_02220, E8LN66)
  epoxyqueuosine(34) in tRNA + AH2 = queuosine(34) in tRNA + A + H2O [RHEA:32159]

Pathway: tRNA-queuosine biosynthesis (trna modification) in Succinatimonas hippei YIT 12066.
